D-glycero-D-manno-heptose 7-phosphate biosynthesis in Dyadobacter koreensis

Class: Carbohydrate biosynthesis. Proteins placed by automatic annotation (unreviewed entries).

Sub-pathway: D-glycero-alpha-D-manno-heptose 7-phosphate and D-glycero-beta-D-manno-heptose 7-phosphate from sedoheptulose 7-phosphate
Step 1 of 1: D-sedoheptulose-7-phosphate isomerase (EC 5.3.1.28). Genes: gmhA (SAMN04487995_3236, A0A1H6W0R3)
  2 D-sedoheptulose 7-phosphate = D-glycero-alpha-D-manno-heptose 7-phosphate + D-glycero-beta-D-manno-heptose 7-phosphate [RHEA:27489]
